Cell cycle organisation > cell cycle control > cyclin-dependent regulation > cyclin activities > cyclin (CYCD)
Acer truncatum, MapMan bin assignment (PLAZA 5.0)

Identifier: 13.1.1.1.4
Parent bin: Cell cycle organisation > cell cycle control > cyclin-dependent regulation > cyclin activities

Genes assigned to this bin (15):
Atru.chr6.3091, Atru.chr13.752, Atru.chr5.2595, Atru.chr3.256, Atru.chr13.823, Atru.chr3.178, Atru.chr3.1297, Atru.chr8.2014, Atru.chr3.1026, Atru.chr5.2328, Atru.chr3.149, Atru.chr13.1046, Atru.chr11.1967, Atru.chr9.456, Atru.chr10.2033
